Pathway: Cell cycle - Oxyura jamaicensis (ruddy duck)
KEGG pathway oja04110
Organism: Oxyura jamaicensis (ruddy duck) (Eukaryotes > Animals > Birds > Anseriformes)
Projected from a reference pathway through KEGG orthologs, so not all of it need apply to this organism.
Only part of this genome's gene assignments is listed here.
Class: Cellular Processes > Cell growth and death

Interactions and regulation (reference wiring, genes placed by orthology):
- Key: -> activation, -| inhibition, => induced expression, =| repressed expression, --- binding, -+- dissociation, ..> indirect effect, -/- lost interaction, ... state change.
- GSK3B -| CCND2/CCND3 (phosphorylation)
- the complex of E2F5/E2F4 + TFDP1/TFDP2 =| MYC
- MYC -| ZBTB17
- ZBTB17 => 118158708 [CDKN2B]
- 118158708 [CDKN2B] -| the complex of CDK6 + CCND2/CCND3
- the complex of CDK6 + CCND2/CCND3 -| RB1 (phosphorylation)
- RB1 -+- the complex of TFDP1/TFDP2 + E2F1
- the complex of TFDP1/TFDP2 + E2F1 => CCNE2/CCNE1
- the complex of SMAD4 + SMAD2/SMAD3/118159659 [SMAD2] => 118158708 [CDKN2B]; 118160932 [CDKN1A]
- the complex of SMAD4 + SMAD2/SMAD3/118159659 [SMAD2] =| MYC
- 118160932 [CDKN1A] -| the complex of CDK6 + CCND2/CCND3; CCNE2/CCNE1; CCNA1/CCNA2
- CCNE2/CCNE1 -| CDKN1B; RB1 (phosphorylation)
- CDKN1B --- the complex of CDK6 + CCND2/CCND3
- CDKN1B -| CCNA1/CCNA2
- CCNA1/CCNA2 -| RB1; E2F1; FZR1 (phosphorylation)
- TGFB2/TGFB3 -> SMAD2/SMAD3/118159659 [SMAD2] (indirect effect)
- the complex of SKP1/CUL1 + SKP2 -| CDKN1B; 118160932 [CDKN1A] (ubiquitination)
- MDM2 -| RB1
- ATM/ATR -> CHEK1 (phosphorylation)
- CHEK1 -| CDC25A (phosphorylation)
- CDC25A -> CDK6; CDK1 (dephosphorylation)
- GADD45G -> PCNA
- GADD45G -| CCNB2/118166176 [CCNB3]
- PCNA -| the complex of CDK6 + CCND2/CCND3
- SFN -| CCNB2/118166176 [CCNB3]
- BUB1 --- BUB3
- the complex of BUB1B + MAD2L1/MAD2L2 + BUB3 -| ANAPC1 group (ANAPC1, ANAPC2, CDC27, ANAPC5, CDC16, ANAPC7, CDC23, ANAPC10, ANAPC11, CDC26, ANAPC13, ANAPC15)
- the complex of CDC20 + ANAPC1 group -| PTTG1 (ubiquitination)
- the complex of CDC20 + ANAPC1 group -> the complex of FZR1 + ANAPC1 group (indirect effect)
- PTTG1 -| ESPL1
- ESPL1 -| the complex of SMC3 + STAG2/STAG1/118160227 [STAG1_2] + RAD21 + SMC1B
- the complex of FZR1 + ANAPC1 group -| PLK1 (ubiquitination)
- CDK7 -> CDK1 (phosphorylation)
- the complex of CDK1 + CCNA1/CCNA2 phosphorylates RB1
- the complex of CDK1 + CCNB2/118166176 [CCNB3] -> PLK1 (phosphorylation)
- the complex of SKP1/CUL1 + SKP2 -| CCNE2/CCNE1 (ubiquitination)
- ABL1 --- RB1
- HDAC2/HDAC1 --- RB1
- WEE2/WEE1 -| CDK1 (phosphorylation)
- ANAPC1 group -| FZR1
- CDC14B/CDC14A -> the complex of FZR1 + ANAPC1 group (dephosphorylation)

Genes:
- CDK1 (118168788): cyclin-dependent kinase 1 [K02087; EC 2.7.11.22, 2.7.11.23]
- CDK6 (118162527): cyclin-dependent kinase 6 [K02091; EC 2.7.11.22]
- BUB1 (118164239): checkpoint serine/threonine-protein kinase [K02178; EC 2.7.11.1]
- BUB3 (118169245): cell cycle arrest protein BUB3 [K02180]
- CDK7 (118156780): cyclin-dependent kinase 7 [K02202; EC 2.7.11.22, 2.7.11.23]
- MCM5 (118160459): DNA replication licensing factor MCM5 [K02209; EC 5.6.2.3]
- MCM4 (118162939): DNA replication licensing factor MCM4 [K02212; EC 5.6.2.3]
- CHEK1 (118177944): serine/threonine-protein kinase CHEK1 [K02216; EC 2.7.11.1]
- ESPL1 (118158639): separase [K02365; EC 3.4.22.49]
- MAD2L1 (118166974): mitotic spindle assembly checkpoint protein MAD2 [K02537]
- MCM2 (118173246): DNA replication licensing factor MCM2 [K02540; EC 5.6.2.3]
- MCM3 (118163594): DNA replication licensing factor MCM3 [K02541; EC 5.6.2.3]
- MCM6 (118170058): DNA replication licensing factor MCM6 [K02542; EC 5.6.2.3]
- ORC1 (118170558): origin recognition complex subunit 1 [K02603]
- ORC2 (118170087): origin recognition complex subunit 2 [K02604]
- ORC4 (118169567): origin recognition complex subunit 4 [K02606]
- ORC5 (118178957): origin recognition complex subunit 5 [K02607]
- GSK3B (118160225): glycogen synthase kinase 3 beta [K03083; EC 2.7.11.26]
- SKP1 (118174011): S-phase kinase-associated protein 1 [K03094]
- CUL1 (118161339): cullin 1 [K03347]
- ANAPC1 (118164198): anaphase-promoting complex subunit 1 [K03348]
- ANAPC2 (118175367): anaphase-promoting complex subunit 2 [K03349]
- CDC27 (118178850): anaphase-promoting complex subunit 3 [K03350]
- ANAPC5 (118174861): anaphase-promoting complex subunit 5 [K03352]
- CDC16 (118161737): anaphase-promoting complex subunit 6 [K03353]
- ANAPC7 (118175017): anaphase-promoting complex subunit 7 [K03354]
- CDC23 (118173819): anaphase-promoting complex subunit 8 [K03355]
- ANAPC10 (118166023): anaphase-promoting complex subunit 10 [K03357]
- ANAPC11 (118158059): anaphase-promoting complex subunit 11 [K03358]
- CDC26 (118175386): anaphase-promoting complex subunit 12 [K03359]
- CDC20 (118170495): cell division cycle 20, cofactor of APC complex [K03363]
- FZR1 (118179190): cell division cycle 20-like protein 1, cofactor of APC complex [K03364]
- SKP2 (118155853): F-box and leucine-rich repeat protein 1 (S-phase kinase-associated protein 2) [K03875]
- MYC (118162745): Myc proto-oncogene protein [K04377]
- PPP2CB (118166078): serine/threonine-protein phosphatase 2A catalytic subunit [K04382; EC 3.1.3.16]
- PPP2CA (118174010): serine/threonine-protein phosphatase 2A catalytic subunit [K04382; EC 3.1.3.16]
- GADD45G (118156590): growth arrest and DNA-damage-inducible protein [K04402]
- CREBBP (118174243): E1A/CREB-binding protein [K04498; EC 2.3.1.48]
- SMAD2 (118156111): mothers against decapentaplegic homolog 2 [K04500]
- 118159659: mothers against decapentaplegic homolog 2 [K04500]
- SMAD4 (118155865): mothers against decapentaplegic homolog 4 [K04501]
- E2F5 (118161708): transcription factor E2F4/5 [K04682]
- E2F4 (118172664): transcription factor E2F4/5 [K04682]
- TFDP1 (118161820): transcription factor Dp-1 [K04683]
- 118158708: cyclin-dependent kinase inhibitor 2B [K04685]
- ATM (118167600): serine-protein kinase ATM [K04728; EC 2.7.11.1]
- PCNA (118177338): proliferating cell nuclear antigen [K04802]
- HDAC2 (118164378): histone deacetylase 1/2 [K06067; EC 3.5.1.98]
- HDAC1 (118177636): histone deacetylase 1/2 [K06067; EC 3.5.1.98]
- RB1 (118165136): retinoblastoma-associated protein [K06618]
- ABL1 (118175315): abelson tyrosine-protein kinase 1 [K06619; EC 2.7.10.2]
- CDKN1B (118179236): cyclin-dependent kinase inhibitor 1B [K06624]
- 118160932: cyclin-dependent kinase inhibitor 1A [K06625]
- CCNE2 (118162153): G1/S-specific cyclin-E1 [K06626]
- CCNE1 (118172782): G1/S-specific cyclin-E1 [K06626]
- CCNA1 (118165915): cyclin-A [K06627]
- CCNA2 (118165943): cyclin-A [K06627]
- CDC45 (118174903): cell division control protein 45 [K06628]
- DBF4 (118162599): protein DBF4 [K06629]
- DBF4B (118178843): protein DBF4 [K06629]
- YWHAE (118176145): 14-3-3 protein epsilon [K06630]
- PLK1 (118157930): polo-like kinase 1 [K06631; EC 2.7.11.21]
- WEE2 (118160754): wee1-like protein kinase [K06632; EC 2.7.11.1]
- WEE1 (118167546): wee1-like protein kinase [K06632; EC 2.7.11.1]
- PTTG1 (118173987): securin [K06635]
- SMC1B (118155916): structural maintenance of chromosome 1 [K06636]
- BUB1B (118168324): mitotic checkpoint serine/threonine-protein kinase BUB1 beta [K06637; EC 2.7.11.1]
- CDC14B (118155736): cell division cycle 14 [K06639; EC 3.1.3.16, 3.1.3.48]
- CDC14A (118170704): cell division cycle 14 [K06639; EC 3.1.3.16, 3.1.3.48]
- ATR (118171453): serine/threonine-protein kinase ATR [K06640; EC 2.7.11.1]
- MDM2 (118171089): E3 ubiquitin-protein ligase Mdm2 [K06643; EC 2.3.2.27]
- SFN (118177820): stratifin [K06644]
- CDC25A (118163225): M-phase inducer phosphatase 1 [K06645; EC 3.1.3.48]
- SMC3 (118169237): structural maintenance of chromosome 3 (chondroitin sulfate proteoglycan 6) [K06669]
- RAD21 (118161937): cohesin complex subunit SCC1 [K06670]
- 118160227: cohesin complex subunit SA-1/2 [K06671]
- STAG2 (118165783): cohesin complex subunit SA-1/2 [K06671]
- STAG1 (118171172): cohesin complex subunit SA-1/2 [K06671]
- 118155637: cohesin loading factor subunit SCC2 [K06672]
- NIPBL (118155762): cohesin loading factor subunit SCC2 [K06672]
- TFDP2 (118171704): transcription factor Dp-2 [K09392]
- CCND2 (118157922): G1/S-specific cyclin-D2 [K10151]
- CCND3 (118178466): G1/S-specific cyclin-D3 [K10152]
- ZBTB17 (118177242): zinc finger and BTB domain-containing protein 17 [K10500]
- CDT1 (118172885): chromatin licensing and DNA replication factor 1 [K10727]
- ATRX (118166546): transcriptional regulator ATRX [K10779]
- MAU2 (118179141): MAternally affected uncoordination [K11266]
- PDS5B (118166063): sister chromatid cohesion protein PDS5 [K11267]
- PDS5A (118167033): sister chromatid cohesion protein PDS5 [K11267]
- ESCO1 (118161359): N-acetyltransferase [K11268; EC 2.3.1.-]
- DDX11 (118177506): chromosome transmission fidelity protein 1 [K11273; EC 5.6.2.7]
- HDAC8 (118166183): histone deacetylase 8 [K11405; EC 3.5.1.98]
- NDC80 (118162411): kinetochore protein NDC80 [K11547]
- SGO1 (118163075): shugoshin-like 1 [K11580]
- PPP2R5A (118163953): serine/threonine-protein phosphatase 2A regulatory subunit B' [K11584]
- PPP2R5D (118165155): serine/threonine-protein phosphatase 2A regulatory subunit B' [K11584]
- PPP2R5C (118167948): serine/threonine-protein phosphatase 2A regulatory subunit B' [K11584]
- PPP2R5E (118168020): serine/threonine-protein phosphatase 2A regulatory subunit B' [K11584]
- ANAPC13 (118171418): anaphase-promoting complex subunit 13 [K12456]
- TGFB2 (118164085): transforming growth factor beta-2 [K13376]
- TGFB3 (118167829): transforming growth factor beta-3 [K13377]
- MAD2L2 (118177079): mitotic spindle assembly checkpoint protein MAD2B [K13728]
- YWHAZ (118161861): 14-3-3 protein beta/theta/zeta [K16197]
- YWHAQ (118164023): 14-3-3 protein beta/theta/zeta [K16197]
- YWHAB (118176725): 14-3-3 protein beta/theta/zeta [K16197]
- YWHAH (118174717): 14-3-3 protein gamma/eta [K16198]
- YWHAG (118176060): 14-3-3 protein gamma/eta [K16198]
- E2F1 (118158131): transcription factor E2F1 [K17454]
- CCNB2 (118172377): G2/mitotic-specific cyclin-B2 [K21770]
- 118166176: G2/mitotic-specific cyclin-B3 [K21771]
- TRIP13 (118162498): pachytene checkpoint protein 2 [K22399]
- SMAD3 (118172439): mothers against decapentaplegic homolog 3 [K23605]
- WAPL (118168892): wings apart-like protein [K25163]
- ANAPC15 (118159271): anaphase-promoting complex subunit 15 [K25228]
- MAD2L1BP (118164334): MAD2L1-binding protein [K26093]
